Organism: Danaus plexippus plexippus. Proteins placed by automatic annotation (unreviewed entries).

Sub-pathway: (N(omega)-L-arginino)succinate from L-aspartate and L-citrulline
Step 1 of 1: argininosuccinate synthase (EC 6.3.4.5). Genes: KGM_213077 (A0A212FC20)
  L-citrulline + L-aspartate + ATP = 2-(N(omega)-L-arginino)succinate + AMP + diphosphate + H(+) [RHEA:10932]

Sub-pathway: L-ornithine and urea from L-arginine
Step 1 of 1: arginase (EC 3.5.3.1). Genes: KGM_204410 (A0A212EZZ8)
  L-arginine + H2O = urea + L-ornithine [RHEA:20569]

Pathway: urea cycle (nitrogen metabolism) in Danaus plexippus plexippus.
